Lipid IV(A) biosynthesis in Magnetospirillum gryphiswaldense MSR-1

Class: Glycolipid biosynthesis. Proteins placed by automatic annotation (unreviewed entries).

Sub-pathway: lipid IV(A) from (3R)-3-hydroxytetradecanoyl-[acyl-carrier-protein] and UDP-N-acetyl-alpha-D-glucosamine
Step 1 of 6: acyl-[acyl-carrier-protein]--UDP-N-acetylglucosamine O-acyltransferase (EC 2.3.1.129). Genes: lpxA (MGMSRv2__1195, V6EYS3)
  a (3R)-hydroxyacyl-[ACP] + UDP-N-acetyl-alpha-D-glucosamine = a UDP-3-O-[(3R)-3-hydroxyacyl]-N-acetyl-alpha-D-glucosamine + holo-[ACP] [RHEA:67812]
Step 2 of 6: UDP-3-O-acyl-N-acetylglucosamine deacetylase (EC 3.5.1.108). Genes: lpxC (MGMSRv2__2504, V6F2N5)
  a UDP-3-O-[(3R)-3-hydroxyacyl]-N-acetyl-alpha-D-glucosamine + H2O = a UDP-3-O-[(3R)-3-hydroxyacyl]-alpha-D-glucosamine + acetate [RHEA:67816]
Step 6 of 6: tetraacyldisaccharide 4'-kinase (EC 2.7.1.130). Genes: lpxK (MGMSRv2__0128, V6EYP4)
  a lipid A disaccharide + ATP = a lipid IVA + ADP + H(+) [RHEA:67840]
